L-tryptophan biosynthesis in Corynebacterium kroppenstedtii DSM 44385

Class: Amino-acid biosynthesis. Proteins placed by automatic annotation (unreviewed entries).

Sub-pathway: L-tryptophan from chorismate
Step 1 of 5: anthranilate synthase (EC 4.1.3.27). Genes: trpE (ckrop_0793, C4LI94)
  chorismate + L-glutamine = anthranilate + pyruvate + L-glutamate + H(+) [RHEA:21732]
Step 2 of 5: anthranilate phosphoribosyltransferase (EC 2.4.2.18). Genes: trpD (ckrop_0710, C4LI16)
  N-(5-phospho-beta-D-ribosyl)anthranilate + diphosphate = 5-phospho-alpha-D-ribose 1-diphosphate + anthranilate [RHEA:11768]
Step 4 of 5: indole-3-glycerol-phosphate synthase (EC 4.1.1.48). Genes: trpC (ckrop_0795, C4LI96)
  1-(2-carboxyphenylamino)-1-deoxy-D-ribulose 5-phosphate + H(+) = (1S,2R)-1-C-(indol-3-yl)glycerol 3-phosphate + CO2 + H2O [RHEA:23476]
Step 5 of 5: tryptophan synthase (EC 4.2.1.20). Genes: trpB (ckrop_0796, C4LI97), trpA (ckrop_0797, C4LI98)
  (1S,2R)-1-C-(indol-3-yl)glycerol 3-phosphate + L-serine = D-glyceraldehyde 3-phosphate + L-tryptophan + H2O [RHEA:10532]
